Protein lipoylation via endogenous pathway in Rothia mucilaginosa DY-18

Class: Protein modification. Proteins placed by automatic annotation (unreviewed entries).

Sub-pathway: protein N(6)-(lipoyl)lysine from octanoyl-[acyl-carrier-protein]
Step 1 of 2: lipoyl(octanoyl) transferase (EC 2.3.1.181). Genes: lipB (RMDY18_07250, D2NSD1)
  octanoyl-[ACP] + L-lysyl-[protein] = N(6)-octanoyl-L-lysyl-[protein] + holo-[ACP] + H(+) [RHEA:17665]
Step 2 of 2: lipoyl synthase (EC 2.8.1.8). Genes: lipA (RMDY18_07230, D2NSC9)
  [[Fe-S] cluster scaffold protein carrying a second [4Fe-4S](2+) cluster] + N(6)-octanoyl-L-lysyl-[protein] + 2 oxidized [2Fe-2S]-[ferredoxin] + 2 S-adenosyl-L-methionine + 4 H(+) = [[Fe-S] cluster scaffold protein] + N(6)-[(R)-dihydrolipoyl]-L-lysyl-[protein] + 4 Fe(3+) + 2 hydrogen sulfide + 2 5'-deoxyadenosine + 2 L-methionine + 2 reduced [2Fe-2S]-[ferredoxin] [RHEA:16585]
